# Cellular respiration > oxidative phosphorylation > cytochrome c oxidase complex > core components > component COX5b

Organism: Trifolium pratense
Source: MapMan bin assignment (PLAZA 5.0)

Genes assigned to this bin (2):
- TPR.G37214
- TPR.G38677

Identifier: 2.4.5.1.4
Parent bin: Cellular respiration > oxidative phosphorylation > cytochrome c oxidase complex > core components
